Organism: Thermosulfidibacter takaii ABI70S6. Proteins placed by automatic annotation (unreviewed entries).

Sub-pathway: D-glyceraldehyde 3-phosphate and beta-D-fructose 6-phosphate from D-ribose 5-phosphate and D-xylulose 5-phosphate (non-oxidative stage)
Step 2 of 3: transaldolase (EC 2.2.1.2). Genes: talA (TST_1368, A0A0S3QV13)
  D-sedoheptulose 7-phosphate + D-glyceraldehyde 3-phosphate = D-erythrose 4-phosphate + beta-D-fructose 6-phosphate [RHEA:17053]

Pathway: pentose phosphate pathway (carbohydrate degradation) in Thermosulfidibacter takaii ABI70S6.
